Organism: Selaginella moellendorffii. Proteins placed by automatic annotation (unreviewed entries).

Member: UDP-N-acetylmuramate dehydrogenase (EC 1.3.1.98). Genes: SELMODRAFT_81558 (D8R0A1), SELMODRAFT_128879 (D8SZN0)
  UDP-N-acetyl-alpha-D-muramate + NADP(+) = UDP-N-acetyl-3-O-(1-carboxyvinyl)-alpha-D-glucosamine + NADPH + H(+) [RHEA:12248]
Member: UDP-N-acetylmuramate--L-alanine ligase (EC 6.3.2.8). Genes: SELMODRAFT_402370 (D8QQE9), SELMODRAFT_408505 (D8R8I6)
  UDP-N-acetyl-alpha-D-muramate + L-alanine + ATP = UDP-N-acetyl-alpha-D-muramoyl-L-alanine + ADP + phosphate + H(+) [RHEA:23372]
Other members. Genes: SELMODRAFT_229823 (D8QPH8), SELMODRAFT_119124 (D8SKZ4), SELMODRAFT_119501 (D8SKZ9)

Pathway: peptidoglycan biosynthesis (cell wall biogenesis) in Selaginella moellendorffii.
